Organism: Spirodela polyrhiza
Source: MapMan bin assignment (MapMan store resource 545)

Genes assigned to this bin (1):
- spipo8g0066600

MapMan bin: Carbohydrate metabolism > mannose metabolism > phosphomannose isomerase (PMI)
Identifier: 3.6.1
Parent bin: Carbohydrate metabolism > mannose metabolism
